Gut microbiome atlas model msp_1866: Exchange and demand reactions
Organism: unclassified Clostridium (metagenomic species pangenome msp_1866)
136 reactions.

Boundary reactions, boundary, both ways: Cl-; Cu2+; Mg; Ca2+; H2O; H2; Fe2+; fe3; L-Alanine; L-Arginine; L-Asparagine; L-Aspartate; L-Cysteine; L-Glutamate; L-Glutamine; L-Histidine; L-Isoleucine; L-Leucine; L-Lysine; L-Methionine; L-Phenylalanine; L-Threonine; L-Tryptophan; L-Tyrosine; L-Valine; Glycine; L-Proline; Mn2+; Co2+; Folate; H+; Zn2+; L-Serine.
Boundary reactions, boundary, enters the system: Sulfate; Phosphate; D-Glucose; Adenosine; AMP; Deoxyadenosine; D-Ribose; Heme; HYXN; Inosine; LACT; L-Arabinose; Maltose; Niacin; Pyridoxal; Riboflavin; Sucrose; Thyminose; Uracil; Uridine; Nitrate; PAN; D-Fructose; D-Mannose; beta D-Galactose; Starch; Melibiose; N2.
Boundary reactions, boundary, leaves the system: NH3; Biomass; Butyrate; D-Lactate; Ethanol; Formate; L-Lactate; CO2; Acetate; Succinate; H2S; Acetaldehyde; Choline; Acetoacetate; Formaldehyde; Fumarate; indol; Isovaleric acid.
Boundary reactions, boundary, closed by default: Nitrite; O2; Amylotriose; BIOT; Cytidine; Cytosine; D-Alanine; Deoxyguanosine; Deoxyinosine; Deoxyuridine; Glycerol; GSH; Guanine; Homocysteine; L-Inositol; Ornithine; PPi; XAN; 5'-Deoxyadenosine; BET; Calomide; Cbl; Citrate; Cys-Gly; Glycolaldehyde; Maltohexaose; Methanol; N-Acetyl-D-glucosamine; PM; Putrescine; Sorbitol; Spermidine; Thiamin; Oxidized glutathione; Adenine; Nicotinamide; D-Glutamate; Siroheme; Selenate; Menaquinone 7; 2-Demethylmenaquinone 8; Menaquinone 8; Ubiquinone-8; ABEE; Neu5Ac; Nicotinamide ribonucleotide; 1,2-Diacyl-sn-glycerol dioctadecanoyl; D-Mannitol; L-Fucose; Arabinan; Linolenate; Amylose; Linoleate; Melitose; H2O2; NO; Sulfite.